Sulfur metabolism in Cryptosporangium aurantiacum DSM 46144
Subsystem of EMBL GEMs Cryptosporangium aurantiacum DSM 46144, a genome-scale metabolic model of Cryptosporangium aurantiacum DSM 46144. It holds 7 reactions and 3 genes.
The model file names no subsystems; reactions are grouped by the subsystem or pathway that their identifiers have in BiGG, VMH, KEGG or MetaCyc, so a group may be only a fragment of its pathway.

reaction | equation | compartment | EC | gene rule | PMID
FMNH2 dependent monooxygenase | Reduced FMN + O2 + Taurine → Aminoacetaldehyde + FMN + H+ + H2O + Sulfite | cytosol | - | WP_073261487.1 | -
Aminoacetaldehyde oxidation | Aminoacetaldehyde + H2O + NAD+ → Glycine + 2 H+ + NADH | cytosol | - | - | -
Sulfite reductase (NADPH2) | 5 H+ + 3 NADPH + Sulfite → 3 H2O + Hydrogen sulfide + 3 NADP+ | cytosol | 1.8.1.2 | - | -
Thiosulfate Reductase | 2 Reduced glutathione + Thiosulfate ⇌ Oxidized glutathione + Hydrogen sulfide + Sulfite | cytosol | 2.8.1.3 | - | -
MSHAMID | H2O + Bimane conjugated mycothiol (mtb) → 1D-myo-inositol 2-deoxy-D-glucopyranoside + Acetyl-cystine-bimane | cytosol | - | WP_073258885.1 | -
Mycothiol synthase | Acetyl-CoA + Cys-1D-myo-inositol 2-deoxy-D-glucopyranoside → CoA + Mycothiol (reduced) | cytosol | - | WP_073262446.1 | -
Metanesulfonate reductase  NADPH2 | 3 H2O + 3 NADP+ + Methanethiol ⇌ 4 H+ + Methanesulfonate + 3 NADPH | cytosol | 1.8.2.2 | - | -